Valine, leucine, and isoleucine metabolism in Paracoccus sphaerophysae HAMBI 3106
Subsystem of EMBL GEMs Paracoccus sphaerophysae HAMBI 3106, a genome-scale metabolic model of Paracoccus sphaerophysae HAMBI 3106. It holds 15 reactions and 13 genes.
The model file names no subsystems; reactions are grouped by the subsystem or pathway that their identifiers have in BiGG, VMH, KEGG or MetaCyc, so a group may be only a fragment of its pathway.

reaction | equation | compartment | EC | gene rule | PMID
ACLS: Acetolactate synthase | H+ + 2 Pyruvate → (S)-2-Acetolactate + CO2 | cytosol | 2.2.1.6 | WP_036715898.1 and WP_036716115.1 | -
KARA1: Ketol-acid reductoisomerase (2,3-dihydroxy-3-methylbutanoate) | (R)-2,3-Dihydroxy-3-methylbutanoate + Nicotinamide adenine dinucleotide phosphate ⇌ (S)-2-Acetolactate + H+ + Nicotinamide adenine dinucleotide phosphate - reduced | cytosol | 1.1.1.86 | WP_036719724.1 | -
DHAD1: Dihydroxy-acid dehydratase (2,3-dihydroxy-3-methylbutanoate) | (R)-2,3-Dihydroxy-3-methylbutanoate → 3-Methyl-2-oxobutanoate + H2O | cytosol | 4.2.1.9 | WP_036719816.1 or WP_036720986.1 | -
IPPS: 2-isopropylmalate synthase | 3-Methyl-2-oxobutanoate + Acetyl-CoA + H2O → 3-Carboxy-3-hydroxy-4-methylpentanoate + Coenzyme A + H+ | cytosol | 2.3.3.13 | WP_036717824.1 or WP_036722017.1 | -
IPPMIb: 2-isopropylmalate hydratase | 2-Isopropylmaleate + H2O ⇌ 3-Carboxy-3-hydroxy-4-methylpentanoate | cytosol | 4.2.1.33 | WP_036721296.1 or (WP_036721292.1 and WP_036721296.1) | -
VALTA: Valine transaminase | 2-Oxoglutarate + L-Valine ⇌ 3-Methyl-2-oxobutanoate + L-Glutamate | cytosol | 2.6.1.6 | WP_036721662.1 | -
ILETA: Isoleucine transaminase | 2-Oxoglutarate + L-Isoleucine ⇌ (S)-3-Methyl-2-oxopentanoate + L-Glutamate | cytosol | 2.6.1.42 | WP_036721662.1 | -
LEUTAi: Leucine transaminase (irreversible) | 4-Methyl-2-oxopentanoate + L-Glutamate → 2-Oxoglutarate + L-Leucine | cytosol | 2.6.1.67 | WP_036721037.1 or WP_036721662.1 | -
IPMD: 3-isopropylmalate dehydrogenase | 3-Carboxy-2-hydroxy-4-methylpentanoate + Nicotinamide adenine dinucleotide → 3-Carboxy-4-methyl-2-oxopentanoate + H+ + Nicotinamide adenine dinucleotide - reduced | cytosol | 1.1.1.85 | WP_036721286.1 | -
OMCDC: 2-Oxo-4-methyl-3-carboxypentanoate decarboxylation | 3-Carboxy-4-methyl-2-oxopentanoate + H+ → 4-Methyl-2-oxopentanoate + CO2 | cytosol | 1.1.1.85 | none (spontaneous) | -
IPPMIa: 3-isopropylmalate dehydratase | 3-Carboxy-2-hydroxy-4-methylpentanoate ⇌ 2-Isopropylmaleate + H2O | cytosol | 4.2.1.33 | WP_036721296.1 or (WP_036721292.1 and WP_036721296.1) | -
THRD_L: L-threonine deaminase | L-Threonine → 2-Oxobutanoate + Ammonium | cytosol | 4.3.1.19 | WP_036722080.1 | -
ACHBS: 2-aceto-2-hydroxybutanoate synthase | 2-Oxobutanoate + H+ + Pyruvate → (S)-2-Aceto-2-hydroxybutanoate + CO2 | cytosol | 2.2.1.6 | WP_036715898.1 and WP_036716115.1 | -
KARA2: Ketol-acid reductoisomerase (2-Acetolactate) | (S)-2-Aceto-2-hydroxybutanoate + H+ + Nicotinamide adenine dinucleotide phosphate - reduced ⇌ (R)-2,3-Dihydroxy-3-methylpentanoate + Nicotinamide adenine dinucleotide phosphate | cytosol | 1.1.1.86 | WP_036719724.1 | -
DHAD2: Dihydroxy-acid dehydratase (2,3-dihydroxy-3-methylpentanoate) | (R)-2,3-Dihydroxy-3-methylpentanoate → (S)-3-Methyl-2-oxopentanoate + H2O | cytosol | 4.2.1.9 | WP_036719816.1 or WP_036720986.1 | -

Genes: WP_036715898.1, WP_036716115.1, WP_036719816.1, WP_036720986.1, WP_036721662.1, WP_036721286.1, WP_036721296.1, WP_036721292.1, WP_036717824.1, WP_036722017.1, WP_036719724.1, WP_036721037.1, WP_036722080.1